Biotin biosynthesis in Candidatus Desulfobacillus denitrificans

Genome GCA_017347485.1 (Betaproteobacteria); 6 of 8 orthologous groups present.

- UbiE, Ubiquinone/menaquinone biosynthesis C-methylase UbiE/MenG (COG2226): DSYM_04920 (BBO19793.1, 249 aa), DSYM_11710 (BBO20472.1, 207 aa), DSYM_17310 (BBO21032.1, 240 aa), DSYM_19770 (BBO21278.1, 232 aa), DSYM_23600 (BBO21661.1, 249 aa), DSYM_28880 (BBO22189.1, 272 aa), DSYM_29300 (BBO22231.1, 199 aa), DSYM_30420 (BBO22343.1, 249 aa)
- BioF, 7-keto-8-aminopelargonate synthetase (COG0156; EC 2.3.1.47): DSYM_18330 (BBO21134.1, 393 aa)
- BioA, Adenosylmethionine-8-amino-7-oxononanoate aminotransferase (COG0161; EC 2.6.1.62): DSYM_18320 (BBO21133.1, 438 aa)
- BioD, Dethiobiotin synthetase (COG0132; EC 6.3.3.3): DSYM_18340 (BBO21135.1, 216 aa)
- BioB, Biotin synthase (COG0502; EC 2.8.1.6): DSYM_04910 (BBO19792.1, 325 aa)
- BirA2, Biotin-protein ligase (COG0340; EC 6.3.4.15): DSYM_03320 (BBO19633.1, 266 aa)
Not found in this genome: CypX (COG2124), BioW (COG1424)
